Histidine metabolism - Klebsiella ornithinolytica S12
KEGG pathway ron00340
Organism: Klebsiella ornithinolytica S12 (Prokaryotes > Bacteria > Enterobacteria > Klebsiella)
Projected from a reference pathway through KEGG orthologs, so not all of it need apply to this organism.
Class: Metabolism > Amino acid metabolism

Histidine biosynthesis, PRPP => histidine (module M00026, complete in this genome):
1. 5-Phospho-alpha-D-ribose 1-diphosphate <=> 1-(5-Phospho-D-ribosyl)-ATP. 1-(5-Phospho-D-ribosyl)-ATP + Diphosphate <=> ATP + 5-Phospho-alpha-D-ribose 1-diphosphate (R01071, EC 2.4.2.17). Catalysed by ATP phosphoribosyltransferase: hisG (TE10_19135).
2. 1-(5-Phospho-D-ribosyl)-ATP => Phosphoribosyl-AMP. 1-(5-Phospho-D-ribosyl)-ATP + H2O <=> Phosphoribosyl-AMP + Diphosphate (R04035, EC 3.6.1.31). Catalysed by phosphoribosyl-AMP cyclohydrolase / phosphoribosyl-ATP pyrophosphohydrolase: TE10_19170.
3. Phosphoribosyl-AMP => 5-(5-Phospho-D-ribosylaminoformimino)-1-(5-phosphoribosyl)-imidazole-4-carboxamide. Phosphoribosyl-AMP + H2O <=> 5-(5-Phospho-D-ribosylaminoformimino)-1-(5-phosphoribosyl)-imidazole-4-carboxamide (R04037, EC 3.5.4.19). Catalysed by phosphoribosyl-AMP cyclohydrolase / phosphoribosyl-ATP pyrophosphohydrolase: TE10_19170.
4. 5-(5-Phospho-D-ribosylaminoformimino)-1-(5-phosphoribosyl)-imidazole-4-carboxamide <=> N-(5'-Phospho-D-1'-ribulosylformimino)-5-amino-1-(5''-phospho-D-ribosyl)-4-imidazolecarboxamide (R04640, EC 5.3.1.16). Catalysed by phosphoribosylformimino-5-aminoimidazole carboxamide ribotide isomerase: TE10_19160.
5. N-(5'-Phospho-D-1'-ribulosylformimino)-5-amino-1-(5''-phospho-D-ribosyl)-4-imidazolecarboxamide => D-erythro-1-(Imidazol-4-yl)glycerol 3-phosphate. N-(5'-Phospho-D-1'-ribulosylformimino)-5-amino-1-(5''-phospho-D-ribosyl)-4-imidazolecarboxamide + L-Glutamine <=> D-erythro-1-(Imidazol-4-yl)glycerol 3-phosphate + 1-(5'-Phosphoribosyl)-5-amino-4-imidazolecarboxamide + L-Glutamate (R04558, EC 4.3.2.10). Catalysed by imidazole glycerol-phosphate synthase subunit HisF: TE10_19165; imidazole glycerol-phosphate synthase subunit HisH: hisH (TE10_19155).
6. D-erythro-1-(Imidazol-4-yl)glycerol 3-phosphate => 3-(Imidazol-4-yl)-2-oxopropyl phosphate. D-erythro-1-(Imidazol-4-yl)glycerol 3-phosphate <=> 3-(Imidazol-4-yl)-2-oxopropyl phosphate + H2O (R03457, EC 4.2.1.19). Catalysed by imidazoleglycerol-phosphate dehydratase / histidinol-phosphatase: TE10_19150.
7. 3-(Imidazol-4-yl)-2-oxopropyl phosphate <=> L-Histidinol phosphate. L-Histidinol phosphate + 2-Oxoglutarate <=> 3-(Imidazol-4-yl)-2-oxopropyl phosphate + L-Glutamate (R03243, EC 2.6.1.9). Catalysed by histidinol-phosphate aminotransferase: TE10_19145.
8. L-Histidinol phosphate => L-Histidinol. L-Histidinol phosphate + H2O <=> L-Histidinol + Orthophosphate (R03013, EC 3.1.3.15). Catalysed by imidazoleglycerol-phosphate dehydratase / histidinol-phosphatase: TE10_19150.
9. L-Histidinol => L-Histidinal. L-Histidinol + NAD+ <=> L-Histidinal + NADH + H+ (R03012, EC 1.1.1.23). Catalysed by histidinol dehydrogenase: hisD (TE10_19140).
10. L-Histidinal => L-Histidine. L-Histidinal + H2O + NAD+ <=> L-Histidine + NADH + H+ (R01163, EC 1.1.1.23). Catalysed by histidinol dehydrogenase: hisD.

Histidine degradation, histidine => N-formiminoglutamate => glutamate (module M00045, complete in this genome):
1. L-Histidine => Urocanate. L-Histidine <=> Urocanate + Ammonia (R01168, EC 4.3.1.3). Catalysed by histidine ammonia-lyase: TE10_09705, TE10_12630.
2. Urocanate => 4-Imidazolone-5-propanoate. 4-Imidazolone-5-propanoate <=> Urocanate + H2O (R02914, EC 4.2.1.49). Catalysed by urocanate hydratase: TE10_09700.
3. 4-Imidazolone-5-propanoate => N-Formimino-L-glutamate. 4-Imidazolone-5-propanoate + H2O <=> N-Formimino-L-glutamate (R02288, EC 3.5.2.7). Catalysed by imidazolonepropionase: TE10_09685.
4. N-Formimino-L-glutamate => N-Formyl-L-glutamate. Reaction R02286. No gene is listed for this step.
5. N-Formyl-L-glutamate => L-Glutamate. Reaction R00525. No gene is listed for this step.
- Alternative to steps 4-5: N-Formimino-L-glutamate => L-Glutamate. N-Formimino-L-glutamate + H2O <=> L-Glutamate + Formamide (R02285, EC 3.5.3.8). Catalysed by formiminoglutamase: TE10_09690.

Further reactions:
- L-Glutamate + L-Cysteine => gamma-L-Glutamyl-L-cysteine. ATP + L-Glutamate + L-Cysteine <=> ADP + Orthophosphate + gamma-L-Glutamyl-L-cysteine (R00894, EC 6.3.2.2). Catalysed by glutamate---cysteine ligase: TE10_21945.
- Imidazole-4-acetaldehyde => Imidazole-4-acetate. Imidazole-4-acetaldehyde + NAD+ + H2O <=> Imidazole-4-acetate + NADH + H+ (R04065, EC 1.2.1.3). Catalysed by aldehyde dehydrogenase (NAD+): TE10_20355.

Compounds on the reference map, across all species:
L-Glutamate; 2-Oxoglutarate; L-Aspartate; 5-Phospho-alpha-D-ribose 1-diphosphate; L-Histidine; Carnosine; Histamine; N-Formimino-L-glutamate; Urocanate; L-Histidinol; N-Formyl-L-aspartate; N-Formyl-L-glutamate; L-Histidinol phosphate; N(pi)-Methyl-L-histidine; beta-Alanyl-N(pi)-methyl-L-histidine; 3-(Imidazol-4-yl)-2-oxopropyl phosphate; L-Histidinal; 1-(5-Phospho-D-ribosyl)-ATP; Phosphoribosyl-AMP; Imidazole-4-acetate; Imidazol-5-yl-pyruvate; N-Formimino-L-aspartate; 4-Imidazolone-5-propanoate; 1-(5-Phosphoribosyl)imidazole-4-acetate; D-erythro-1-(Imidazol-4-yl)glycerol 3-phosphate; 1-(5'-Phosphoribosyl)-5-amino-4-imidazolecarboxamide; 5-(5-Phospho-D-ribosylaminoformimino)-1-(5-phosphoribosyl)-imidazole-4-carboxamide; N-(5'-Phospho-D-1'-ribulosylformimino)-5-amino-1-(5''-phospho-D-ribosyl)-4-imidazolecarboxamide; N-Methylhistamine; Imidazole-4-acetaldehyde; (1-Ribosylimidazole)-4-acetate; 4-Imidazolone-5-acetate; 4-(beta-Acetylaminoethyl)imidazole; Hydantoin-5-propionate; Imidazole lactate; Ergothioneine; Thiourocanic acid; 4-Oxoglutaramate; Hercynine; Methylimidazole acetaldehyde; Methylimidazoleacetic acid; N-Carbamyl-L-glutamate; Isoglutamine; Formylisoglutamine; Dihydrourocanate; S-(Hercyn-2-yl)-L-cysteine S-oxide; gamma-L-Glutamyl-S-(hercyn-2-yl)-L-cysteine S-oxide

Modules complete in this genome:
- Histidine biosynthesis, PRPP => histidine (M00026)
- Histidine degradation, histidine => N-formiminoglutamate => glutamate (M00045)

Related pathways:
- Pentose phosphate pathway; Purine metabolism; Alanine, aspartate and glutamate metabolism
